A KEGG organism pathway
Organism: Muribaculum intestinale (Prokaryotes > Bacteria > Bacteroidota > Muribaculum)
The steps and any description are KEGG's general ones. This genome's genes are matched to them by orthology.

[Genes]
A4V02_10345: 8-amino-7-oxononanoate synthase [K00654; EC 2.3.1.50]
A4V02_11715: aminopeptidase [K01372; EC 3.4.22.40]

Name of this pathway: Cornified envelope formation - Muribaculum intestinale
KEGG pathway pary04382
Class: Organismal Systems > Development and regeneration
